Mycolic acid biosynthesis - Solicola gregarius
KEGG pathway sgrg00074
Organism: Solicola gregarius (Prokaryotes > Bacteria > Actinomycetota > Solicola)
Derived from the reference map by orthology, which does not show that the pathway is active here.
Class: Metabolism > Lipid metabolism

Reactions:
- Malonyl-CoA + Acyl-carrier protein => Malonyl-[acyl-carrier protein]. Malonyl-CoA + Acyl-carrier protein <=> CoA + Malonyl-[acyl-carrier protein] (R01626, EC 2.3.1.39). Catalysed by [acyl-carrier-protein] S-malonyltransferase: L0C25_00575.
- Long-chain trans-2-enoyl-[acyl-carrier protein] => Long-chain acyl-[acyl-carrier protein]. Long-chain acyl-[acyl-carrier protein] + NAD+ <=> Long-chain trans-2-enoyl-[acyl-carrier protein] + NADH + H+ (R13261, EC 1.3.1.118). Catalysed by meromycolic acid enoyl-[acyl-carrier protein] reductase: fabI (L0C25_21005).
- Very-long-chain trans-2-enoyl-[acyl-carrier protein] => Very-long-chain acyl-[acyl-carrier protein]. Very-long-chain acyl-[acyl-carrier protein] + NAD+ <=> Very-long-chain trans-2-enoyl-[acyl-carrier protein] + NADH + H+ (R13265, EC 1.3.1.118). Catalysed by meromycolic acid enoyl-[acyl-carrier protein] reductase: fabI.
- Ultra-long-chain mono-unsaturated trans-2-enoyl-[acyl-carrier protein] => Ultra-long-chain mono-unsaturated acyl-[acyl-carrier protein]. Ultra-long-chain mono-unsaturated acyl-[acyl-carrier protein] + NAD+ <=> Ultra-long-chain mono-unsaturated trans-2-enoyl-[acyl-carrier protein] + NADH + H+ (R13269, EC 1.3.1.118). Catalysed by meromycolic acid enoyl-[acyl-carrier protein] reductase: fabI.
- Ultra-long-chain di-unsaturated trans-2-enoyl-[acyl-carrier protein] => Ultra-long-chain di-unsaturated acyl-[acyl-carrier protein]. Ultra-long-chain di-unsaturated acyl-[acyl-carrier protein] + NAD+ <=> Ultra-long-chain di-unsaturated trans-2-enoyl-[acyl-carrier protein] + NADH + H+ (R13273, EC 1.3.1.118). Catalysed by meromycolic acid enoyl-[acyl-carrier protein] reductase: fabI.
- Very-long-chain acyl-CoA => Very-long-chain alpha-carboxyacyl-CoA. ATP + Very-long-chain acyl-CoA + HCO3- <=> ADP + Orthophosphate + Very-long-chain alpha-carboxyacyl-CoA (R13256, EC 6.4.1.-). Catalysed by propionyl-CoA/long-chain acyl-CoA carboxylase carboxyl transferase subunit: L0C25_15830; acyl-CoA carboxylase epsilon subunit: L0C25_15825.

Other genes on the map:
- L0C25_00585: acyl carrier protein [K02078]
